# A0A8I6AIH1
Organism: Rattus norvegicus (translated from human by orthology)
Evidence: text mining, prediction, high-throughput screens or automatic expansion of pathway diagrams; not curated as such by hand
Identifier: A0A8I6AIH1

Text-mined or predicted regulation:
A0A8I5ZY95 induces transcription of A0A8I6AIH1 [ExTRI; PMID 12172034, 8535141]
A0A8I6A8H9 induces transcription of A0A8I6AIH1 [ExTRI; PMID 12395198]
Esr1 induces transcription of A0A8I6AIH1 [ExTRI, PAZAR, DoRothEA confidence D; PMID 16738884]
Msc induces transcription of A0A8I6AIH1 [ExTRI; PMID 19143991]
Sp1 (Transcription factor Sp1) induces transcription of A0A8I6AIH1 [ExTRI; PMID 12620400]
Ssrp1 (FACT complex subunit SSRP1) induces transcription of A0A8I6AIH1 [ExTRI; PMID 15240830]
Tfap2a induces transcription of A0A8I6AIH1 [ExTRI; PMID 19411194]
Transcription factors without a cited paper, each regulates transcription of A0A8I6AIH1: A0A8I5ZMQ8, Tal1 [PAZAR, DoRothEA confidence D]; Satb1 [ReMap, DoRothEA confidence D]